5-methoxycarbonylmethyl-2-thiouridine-tRNA biosynthesis in Hansenula ciferrii

Class: tRNA modification. Proteins placed by automatic annotation (unreviewed entries).

Member: tRNA carboxymethyluridine synthase (EC 2.3.1.311). Genes: ELP3 (BN7_247, K0KHS7)
  uridine(34) in tRNA + acetyl-CoA + S-adenosyl-L-methionine + H2O = 5-(carboxymethyl)uridine(34) in tRNA + 5'-deoxyadenosine + L-methionine + CoA + 2 H(+) [RHEA:61020]
Other members. Genes: URM1 (BN7_2334, K0KCK4), NCS2 (BN7_480, K0KDF5), ELP2 (BN7_1857, K0KMI6), UBA4 (BN7_3357, K0KR80), ELP1 (BN7_4371, K0KUD1), ELP4 (BN7_4632, K0KUE2), ELP5 (BN7_5414, K0KXP4), ELP6 (BN7_5741, K0KYJ4), NCS6 (BN7_6418, K0KZR3)
